L-methionine biosynthesis via de novo pathway in Actinocatenispora rupis

Class: Amino-acid biosynthesis. Proteins placed by automatic annotation (unreviewed entries).

Sub-pathway: L-homoserine from L-aspartate
Step 1 of 3: aspartate kinase (EC 2.7.2.4). Genes: lysC (Aru02nite_47900, A0A8J3J175)
  L-aspartate + ATP = 4-phospho-L-aspartate + ADP [RHEA:23776]
Step 2 of 3: aspartate-semialdehyde dehydrogenase (EC 1.2.1.11). Genes: asd_2 (Aru02nite_47910, A0A8J3JCC0), asd_1 (Aru02nite_01050, A0A8J3N7M1)
  L-aspartate 4-semialdehyde + phosphate + NADP(+) = 4-phospho-L-aspartate + NADPH + H(+) [RHEA:24284]
Step 3 of 3: homoserine dehydrogenase (EC 1.1.1.3). Genes: thrA (Aru02nite_36390, A0A8J3J1C1)
  L-homoserine + NAD(+) = L-aspartate 4-semialdehyde + NADH + H(+) [RHEA:15757]
  L-homoserine + NADP(+) = L-aspartate 4-semialdehyde + NADPH + H(+) [RHEA:15761]

Sub-pathway: L-methionine from L-homocysteine (MetH route)
Step 1 of 1: methionine synthase (EC 2.1.1.13). Genes: metH (Aru02nite_19870, A0A8J3J814)
  (6S)-5-methyl-5,6,7,8-tetrahydrofolate + L-homocysteine = (6S)-5,6,7,8-tetrahydrofolate + L-methionine [RHEA:11172]

Not placed at a step:
Other members. Genes: Aru02nite_30680 (A0A8J3NE42)
